Galactose metabolism in Extibacter muris

Class: Carbohydrate metabolism. Proteins placed by automatic annotation (unreviewed entries).

Member: galactokinase (EC 2.7.1.6). Genes: galK (E1963_04805, A0A4R4FIL0)
  alpha-D-galactose + ATP = alpha-D-galactose 1-phosphate + ADP + H(+) [RHEA:13553]
Member: UDP-glucose--hexose-1-phosphate uridylyltransferase (EC 2.7.7.12). Genes: galT (E1963_04810, A0A4R4FG78)
  alpha-D-galactose 1-phosphate + UDP-alpha-D-glucose = alpha-D-glucose 1-phosphate + UDP-alpha-D-galactose [RHEA:13989]
Member: UDP-glucose 4-epimerase (EC 5.1.3.2). Genes: galE (E1963_07485, A0A4V6P6R1)
  UDP-alpha-D-glucose = UDP-alpha-D-galactose [RHEA:22168]
